Organism: Selaginella moellendorffii
Source: MapMan bin assignment (PLAZA 5.0)

L-lactate dehydrogenase (2):
SMO116G0389, SMO356G0074

MapMan bin: Carbohydrate metabolism > fermentation > lactic acid fermentation
Identifier: 3.11.2
Parent bin: Carbohydrate metabolism > fermentation
Child terms with annotated genes: Carbohydrate metabolism > fermentation > lactic acid fermentation > L-lactate dehydrogenase (2)
